# RNA processing > organelle machinery > RNA modification > C-to-U RNA editing > RNA editing factor (ORRM)

Organism: Petunia axillaris
Source: MapMan bin assignment (PLAZA 5.0)

Genes assigned to this bin (8):
Peaxi162Scf00153g01033, Peaxi162Scf01365g00029, Peaxi162Scf00000g08112, Peaxi162Scf00173g00825, Peaxi162Scf00047g00132, Peaxi162Scf00991g00324, Peaxi162Scf00423g00049, Peaxi162Scf00166g00525

Identifier: 16.11.3.3.2
Parent bin: RNA processing > organelle machinery > RNA modification > C-to-U RNA editing
